A KEGG organism pathway
Organism: Parus major (Great Tit) (Eukaryotes > Animals > Birds > Passeriformes)
Projected from a reference pathway through KEGG orthologs, so not all of it need apply to this organism.

Interactions and regulation (reference wiring, genes placed by orthology)
- Key: -> activation, -| inhibition, => induced expression, =| repressed expression, --- binding, -+- dissociation, ..> indirect effect, -/- lost interaction, ... state change.
- NCBP1 --- 107203868 [NCBP2]/107209014 [NCBP2]
- NUDT21 --- CPSF6/CPSF7
- CLP1 --- PCF11
- the complex of FIP1L1/107203913 [FIP1L1] + CPSF3 + CPSF2 + CPSF4/CPSF4L --- the complex of WDR33 + WDR82 + PPP1CB/PPP1CA/PPP1CC + SSU72
- MSI1/MSI2/DAZAP1 --- PABPC1/PABPC1L/PABPC4
- ETF1 --- the complex of UPF2 + UPF3B/UPF3A
- the complex of UPF2 + UPF3B/UPF3A --- GSPT1
- GSPT1 --- PABPC1/PABPC1L/PABPC4
- SMG1 --- PPP2CB group (PPP2CB, PPP2CA, PPP2R2C, PPP2R2D, PPP2R2B, PPP2R2A, PPP2R3B, PPP2R3C, PPP2R3A, PPP2R5A, PPP2R5D, PPP2R5C, PPP2R5E); SMG7
- SMG7 --- SMG5
- PPP2CB group --- SMG5; SMG6
- HBS1L --- PELO

Genes
- NCBP1 (107198298): nuclear cap-binding protein subunit 1 [K12882]
- 107203868: nuclear cap-binding protein subunit 2 [K12883]
- 107209014: nuclear cap-binding protein subunit 2 isoform X1 [K12883]
- UPF3B (107204008): regulator of nonsense transcripts 3B [K14328]
- UPF3A (107204532): regulator of nonsense transcripts 3A isoform X1 [K14328]
- RBM8A (107214692): RNA-binding protein 8A isoform X1 [K12876]
- MAGOH (107208409): protein mago nashi homolog [K12877]
- CASC3 (107215078): protein CASC3 [K14323]
- EIF4A3 (107201533): eukaryotic initiation factor 4A-III [K13025; EC 5.6.2.7]
- SAP18 (107203633): histone deacetylase complex subunit SAP18 [K14324]
- PNN (107205669): pinin [K13114]
- RNPS1 (107211374): RNA-binding protein with serine-rich domain 1 isoform X1 [K14325]
- ALYREF (107212422): THO complex subunit 4 [K12881]
- 107213746: ATP-dependent RNA helicase DDX19A isoform X1 [K18655; EC 5.6.2.7]
- GLE1 (107212223): nucleoporin GLE1 isoform X1 [K18723]
- NXT2 (107203954): NTF2-related export protein 2 [K14285]
- SRRM1 (107214199): serine/arginine repetitive matrix protein 1 isoform X1 [K13171]
- RNGTT (107201707): mRNA-capping enzyme isoform X1 [K13917; EC 2.7.7.50, 3.6.1.74]
- RNMT (107199738): mRNA cap guanine-N7 methyltransferase isoform X2 [K00565; EC 2.1.1.56]
- TARDBP (107213693): TAR DNA-binding protein 43 [K23600]
- PABPN1L (107209617): embryonic polyadenylate-binding protein 2 [K14396]
- NUDT21 (117244974): cleavage and polyadenylation specificity factor subunit 5 [K14397]
- CPSF6 (107204177): cleavage and polyadenylation specificity factor subunit 6 [K14398]
- CPSF7 (107205337): cleavage and polyadenylation specificity factor subunit 7 isoform X2 [K14398]
- PAPOLG (107202009): poly(A) polymerase gamma isoform X1 [K14376; EC 2.7.7.19]
- PAPOLA (107205789): poly(A) polymerase alpha isoform X4 [K14376; EC 2.7.7.19]
- CLP1 (107205510): polyribonucleotide 5'-hydroxyl-kinase Clp1 [K14399; EC 2.7.1.78]
- PCF11 (107204307): pre-mRNA cleavage complex 2 protein Pcf11 isoform X1 [K14400]
- CPSF2 (107206066): cleavage and polyadenylation specificity factor subunit 2 [K14402]
- CPSF3 (107201527): LOW QUALITY PROTEIN: cleavage and polyadenylation specificity factor subunit 3 [K14403; EC 3.1.27.-]
- CPSF4 (107211228): cleavage and polyadenylation specificity factor subunit 4 [K14404]
- CPSF4L (107212259): putative cleavage and polyadenylation specificity factor subunit 4-like protein isoform X2 [K14404]
- FIP1L1 (107203055): pre-mRNA 3'-end-processing factor FIP1 isoform X1 [K14405]
- 107203913: pre-mRNA 3'-end-processing factor FIP1-like isoform X1 [K14405]
- WDR33 (107208657): pre-mRNA 3' end processing protein WDR33 isoform X1 [K15542]
- WDR82 (107210260): WD repeat-containing protein 82 isoform X1 [K14962]
- PPP1CB (107201313): serine/threonine-protein phosphatase PP1-beta catalytic subunit isoform X1 [K06269; EC 3.1.3.16]
- PPP1CA (107205266): serine/threonine-protein phosphatase PP1-alpha catalytic subunit [K06269; EC 3.1.3.16]
- PPP1CC (107211824): serine/threonine-protein phosphatase PP1-gamma catalytic subunit [K06269; EC 3.1.3.16]
- SSU72 (107213743): RNA polymerase II subunit A C-terminal domain phosphatase SSU72 [K15544; EC 3.1.3.16]
- CSTF1 (107213421): cleavage stimulation factor subunit 1 isoform X1 [K14406]
- CSTF2 (107204034): cleavage stimulation factor subunit 2 isoform X1 [K14407]
- CSTF3 (107205746): cleavage stimulation factor subunit 3 [K14408]
- MSI1 (107211723): RNA-binding protein Musashi homolog 1 isoform X1 [K14411]
- MSI2 (107212692): RNA-binding protein Musashi homolog 2 [K14411]
- DAZAP1 (107215473): DAZ-associated protein 1 isoform X1 [K14411]
- PABPC1 (107200524): polyadenylate-binding protein 1 [K13126]
- PABPC1L (107213161): polyadenylate-binding protein 1-like isoform X5 [K13126]
- PABPC4 (107214070): polyadenylate-binding protein 4 isoform X2 [K13126]
- ETF1 (107198554): eukaryotic peptide chain release factor subunit 1 isoform X1 [K03265]
- GSPT1 (107211018): eukaryotic peptide chain release factor GTP-binding subunit ERF3A isoform X1 [K03267]
- UPF2 (107204365): regulator of nonsense transcripts 2 isoform X1 [K14327]
- SMG1 (107210974): serine/threonine-protein kinase SMG1 isoform X1 [K08873; EC 2.7.11.1]
- SMG7 (107207918): protein SMG7 isoform X2 [K14409]
- SMG5 (107214581): protein SMG5 isoform X1 [K11125]
- SMG6 (107212762): telomerase-binding protein EST1A isoform X1 [K11124; EC 3.1.-.-]
- PPP2CB (107203383): serine/threonine-protein phosphatase 2A catalytic subunit beta isoform [K04382; EC 3.1.3.16]
- PPP2CA (107210640): serine/threonine-protein phosphatase 2A catalytic subunit alpha isoform [K04382; EC 3.1.3.16]
- PPP2R2C (107203269): protein phosphatase 2, regulatory subunit B, gamma isoform X1 [K04354]
- PPP2R2D (107206593): serine/threonine-protein phosphatase 2A 55 kDa regulatory subunit B delta isoform [K04354]
- PPP2R2B (107210845): serine/threonine-protein phosphatase 2A 55 kDa regulatory subunit B beta isoform isoform X1 [K04354]
- PPP2R2A (107213948): serine/threonine-protein phosphatase 2A 55 kDa regulatory subunit B alpha isoform isoform X1 [K04354]
- PPP2R3B (107204903): serine/threonine-protein phosphatase 2A regulatory subunit B'' subunit beta isoform X1 [K11583]
- PPP2R3C (107205464): serine/threonine-protein phosphatase 2A regulatory subunit B'' subunit gamma isoform X1 [K11583]
- PPP2R3A (107208814): serine/threonine-protein phosphatase 2A regulatory subunit B'' subunit alpha isoform X1 [K11583]
- PPP2R5A (107201821): serine/threonine-protein phosphatase 2A 56 kDa regulatory subunit alpha isoform [K11584]
- PPP2R5D (107202199): serine/threonine-protein phosphatase 2A 56 kDa regulatory subunit delta isoform isoform X1 [K11584]
- PPP2R5C (107205793): serine/threonine-protein phosphatase 2A 56 kDa regulatory subunit gamma isoform isoform X1 [K11584]
- PPP2R5E (107206046): serine/threonine-protein phosphatase 2A 56 kDa regulatory subunit epsilon isoform [K11584]
- HBS1L (107201807): HBS1-like protein isoform X1 [K14416]
- PELO (107216172): protein pelota homolog [K06965]

Name of this pathway: mRNA surveillance pathway - Parus major (Great Tit)
KEGG pathway pmaj03015
Class: Genetic Information Processing > Translation
